# Protein biosynthesis > ribosome biogenesis > rRNA biosynthesis > post-transcriptional rRNA modification > methylation > C/D small nucleolar ribonucleoprotein (snoRNP) rRNA methylation complex > auxiliary assembly component NUFIP

Organism: Brassica rapa
Source: MapMan bin assignment (PLAZA 5.0)

Genes assigned to this bin (1):
- BraA10t44177Z

Identifier: 17.1.1.2.1.5.5
Parent bin: Protein biosynthesis > ribosome biogenesis > rRNA biosynthesis > post-transcriptional rRNA modification > methylation > C/D small nucleolar ribonucleoprotein (snoRNP) rRNA methylation complex
